One subsystem of AGORA2 Clostridium isatidis DSM 15098, a genome-scale metabolic model of Clostridium isatidis DSM 15098, version 2.01: 7 reactions and 6 genes.

- Acetyl-CoA + L-glutamate → N-acetyl-L-glutamate(2-) + CoA + H+ in the cytosol. N-acetylglutamate synthase (EC 2.3.1.1), encoded by Clostridium_isatidis_DSM_15098__.RAST.CDS.1669.
- 2-acetamido-5-oxopentanoate + NADP+ + phosphate ⇌ N-acetyl-L-gamma-glutamyl phosphate(3-) + H+ + NADPH in the cytosol. N-acetyl-g-glutamyl-phosphate reductase (EC 1.2.1.38), encoded by Clostridium_isatidis_DSM_15098__.RAST.CDS.1668.
- L-arginine + H2O → Ornithine + Urea in the cytosol. Arginase (EC 3.5.3.1), encoded by Clostridium_isatidis_DSM_15098__.RAST.CDS.1861.
- Carbamoyl phosphate + Ornithine ⇌ L-citrulline + H+ + phosphate in the cytosol. ornithine carbamoyltransferase (EC 2.1.3.3), encoded by Clostridium_isatidis_DSM_15098__.RAST.CDS.1672.
- H+ + Ornithine → CO2 + Putrescine in the cytosol. Ornithine Decarboxylase (EC 4.1.1.17), encoded by Clostridium_isatidis_DSM_15098__.RAST.CDS.2226.
- S-Adenosylmethioninamine + Putrescine → 5-Methylthioadenosine + H+ + Spermidine in the cytosol. Spermidine Synthase (EC 2.5.1.16), encoded by Clostridium_isatidis_DSM_15098__.RAST.CDS.1464.
- L-Glutamate 5-semialdehyde → 1-Pyrroline-5-carboxylate + H2O + H+ in the cytosol. L-Glutamate 5-Semialdehyde Dehydratase (Spontaneous), no gene assigned.

Subsystem: Urea cycle